Poly-(R)-3-hydroxybutanoate biosynthesis in Rehaibacterium terrae

Class: Biopolymer metabolism. Proteins placed by automatic annotation (unreviewed entries).

Other members. Genes: HNQ58_002510 (A0A7W7Y1V6), HNQ58_002509 (A0A7W7Y2E8)
